A KEGG organism pathway
Organism: Chloracidobacterium thermophilum (Prokaryotes > Bacteria > Acidobacteriota > Chloracidobacterium)
Projected from a reference pathway through KEGG orthologs, so not all of it need apply to this organism.

## Reactions
3-Chloro-2-methyldienelactone => 3-Chloro-2-methylmaleylacetate. 3-Chloro-2-methyldienelactone + H2O <=> 3-Chloro-2-methylmaleylacetate (R09220, EC 3.1.1.45). Catalysed by carboxymethylenebutenolidase: Cabther_A1261, Cabther_B0114.
2-Chloro-5-methyl-cis-dienelactone => 2-Chloro-5-methylmaleylacetate. 2-Chloro-5-methyl-cis-dienelactone + H2O <=> 2-Chloro-5-methylmaleylacetate (R09222, EC 3.1.1.45). Catalysed by carboxymethylenebutenolidase: Cabther_A1261, Cabther_B0114.

The pathway described above: Toluene degradation - Chloracidobacterium thermophilum
KEGG pathway ctm00623
Class: Metabolism > Xenobiotics biodegradation and metabolism
